Purine salvage in Caldanaerobacter subterraneus sub tengcongensis MB4

Genome GCF_000007085.1 (Clostridia); 4 of 5 orthologous groups present.

- DeoD, Purine-nucleoside phosphorylase (COG0813; EC 2.4.2.1): TTE_RS08410 (WP_011025948.1, 232 aa)
  (1) a purine D-ribonucleoside + phosphate = a purine nucleobase + alpha-D-ribose 1-phosphate. (2) a purine 2'-deoxy-D-ribonucleoside + phosphate = a purine nucleobase + 2-deoxy-alpha-D-ribose 1-phosphate
- XapA, Purine nucleoside phosphorylase (COG0005; EC 2.4.2.1): TTE_RS07570 (WP_009610094.1, 260 aa)
  (1) a purine D-ribonucleoside + phosphate = a purine nucleobase + alpha-D-ribose 1-phosphate. (2) a purine 2'-deoxy-D-ribonucleoside + phosphate = a purine nucleobase + 2-deoxy-alpha-D-ribose 1-phosphate
- Apt, Adenine/guanine phosphoribosyltransferases (COG0503; EC 2.4.2.7): TTE_RS05680 (WP_009610921.1, 173 aa), TTE_RS12310 (WP_041587234.1, 273 aa)
  AMP + diphosphate = 5-phospho-alpha-D-ribose 1-diphosphate + adenine
- HptA, Hypoxanthine-guanine phosphoribosyltransferase (COG0634; EC 2.4.2.8): TTE_RS11455 (WP_011026425.1, 181 aa)
  IMP + diphosphate = hypoxanthine + 5-phospho-alpha-D-ribose 1-diphosphate
Not found in this genome: Hpt1 (COG2236)
